5-phospho-alpha-D-ribose 1-diphosphate biosynthesis in Parenemella sanctibonifatiensis

Class: Metabolic intermediate biosynthesis. Proteins placed by automatic annotation (unreviewed entries).

Sub-pathway: 5-phospho-alpha-D-ribose 1-diphosphate from D-ribose 5-phosphate (route I)
Step 1 of 1: ribose-phosphate diphosphokinase (EC 2.7.6.1). Genes: prs (CGZ91_02290, A0A255EW39)
  D-ribose 5-phosphate + ATP = 5-phospho-alpha-D-ribose 1-diphosphate + AMP + H(+) [RHEA:15609]
